Abscisate biosynthesis in Scutellaria baicalensis

Class: Plant hormone biosynthesis. Proteins placed by automatic annotation (unreviewed entries).

Member: zeaxanthin epoxidase (EC 1.14.15.21). Genes: ZEP (R9S2F4)
  all-trans-zeaxanthin + 4 reduced [2Fe-2S]-[ferredoxin] + 2 O2 + 4 H(+) = all-trans-violaxanthin + 4 oxidized [2Fe-2S]-[ferredoxin] + 2 H2O [RHEA:32443]
